Cobalamine/B12 biosynthesis in Caldilinea aerophila DSM 14535 NBRC 104270

Genome GCF_000281175.1 (Chloroflexota); 19 of 24 orthologous groups present.

- CysG, Uroporphyrinogen-III C-methyltransferase (COG0007; EC 2.1.1.107): CLDAP_RS09535 (WP_014433154.1, 270 aa), CLDAP_RS12035 (WP_014433658.1, 264 aa)
  uroporphyrinogen III + 2 S-adenosyl-L-methionine = precorrin-2 + 2 S-adenosyl-L-homocysteine + H(+)
- CobF, Precorrin-2 methylase (COG2243; EC 2.1.1.130): CLDAP_RS12050 (WP_014433661.1, 278 aa)
  precorrin-2 + S-adenosyl-L-methionine = precorrin-3A + S-adenosyl-L-homocysteine + H(+)
- CobJ, Precorrin-3B methylase (COG1010; EC 2.1.1.131): CLDAP_RS23295 (WP_197537544.1, 433 aa)
  precorrin-3B + S-adenosyl-L-methionine = precorrin-4 + S-adenosyl-L-homocysteine + 3 H(+)
- CobM, Precorrin-4 methylase (COG2875; EC 2.1.1.133;EC 2.1.1.271): CLDAP_RS23300 (WP_014433660.1, 662 aa)
  precorrin-4 + S-adenosyl-L-methionine = precorrin-5 + S-adenosyl-L-homocysteine; Co-precorrin-4 + S-adenosyl-L-methionine = Co-precorrin-5A + S-adenosyl-L-homocysteine + H(+)
- CobL, Precorrin-6B methylase 1 (COG2241; EC 2.1.1.132): CLDAP_RS12055 (WP_014433662.1, 402 aa)
  precorrin-6B + 2 S-adenosyl-L-methionine = precorrin-8X + 2 S-adenosyl-L-homocysteine + CO2 + 3 H(+)
- CobL, Precorrin-6B methylase 2 (COG2242; EC 2.1.1.132): CLDAP_RS12055 (WP_014433662.1, 402 aa), CLDAP_RS18600 (WP_014434991.1, 763 aa)
  precorrin-6B + 2 S-adenosyl-L-methionine = precorrin-8X + 2 S-adenosyl-L-homocysteine + CO2 + 3 H(+)
- CobH, Precorrin-8X methylmutase CbiC/CobH (COG2082; EC 5.4.99.61): CLDAP_RS12065 (WP_014433664.1, 216 aa)
  precorrin-8X + 3 H(+) = hydrogenobyrinate
- CobB, Cobyrinic acid a,c-diamide synthase (COG1797; EC 6.3.5.9;EC6.3.5.11): CLDAP_RS08435 (WP_014432933.1, 464 aa)
  hydrogenobyrinate + 2 L-glutamine + 2 ATP + 2 H2O = hydrogenobyrinate a,c-diamide + 2 L-glutamate + 2 ADP + 2 phosphate + 2 H(+); cob(II)yrinate + 2 L-glutamine + 2 ATP + 2 H2O = cob(II)yrinate a,c diamide + 2 L-glutamate + 2 ADP + 2 phosphate + 2 H(+)
- CobN, Cobalamin biosynthesis protein CobN, Mg-chelatase (COG1429; EC 6.6.1.2): CLDAP_RS08445 (WP_014432935.1, 1423 aa)
  hydrogenobyrinate a,c-diamide + Co(2+) + ATP + H2O = cob(II)yrinate a,c diamide + ADP + phosphate + 5 H(+)
- BtuR, ATP:corrinoid adenosyltransferase (COG2109; EC 2.5.1.17): CLDAP_RS08440 (WP_014432934.1, 212 aa)
  (1) 2 cob(II)alamin + reduced [electron-transfer flavoprotein] + 2 ATP = 2 adenosylcob(III)alamin + 2 triphosphate + oxidized [electron-transfer flavoprotein] + 3 H(+). (2) 2 cob(II)yrinate a,c diamide + reduced [electron-transfer flavoprotein] + 2 ATP = 2 adenosylcob(III)yrinate a,c-diamide + 2 triphosphate + oxidized [electron-transfer flavoprotein] + 3 H(+)
- PduO, Cob(II)alamin adenosyltransferase (COG2096; EC 2.5.1.17): CLDAP_RS16750 (WP_014434619.1, 187 aa)
  (1) 2 cob(II)alamin + reduced [electron-transfer flavoprotein] + 2 ATP = 2 adenosylcob(III)alamin + 2 triphosphate + oxidized [electron-transfer flavoprotein] + 3 H(+). (2) 2 cob(II)yrinate a,c diamide + reduced [electron-transfer flavoprotein] + 2 ATP = 2 adenosylcob(III)yrinate a,c-diamide + 2 triphosphate + oxidized [electron-transfer flavoprotein] + 3 H(+)
- CobQ, Cobyric acid synthase (COG1492; EC 6.3.5.10): CLDAP_RS12030 (WP_014433657.1, 907 aa)
  adenosylcob(III)yrinate a,c-diamide + 4 L-glutamine + 4 ATP + 4 H2O = adenosylcob(III)yrate + 4 L-glutamate + 4 ADP + 4 phosphate + 4 H(+)
- CbiB, Cobalamin biosynthesis protein CobD/CbiB (COG1270; EC 6.3.1.10): CLDAP_RS12025 (WP_014433656.1, 324 aa)
  (1) (R)-1-aminopropan-2-yl phosphate + adenosylcob(III)yrate + ATP = adenosylcob(III)inamide phosphate + ADP + phosphate + H(+). (2) (R)-1-aminopropan-2-ol + adenosylcob(III)yrate + ATP = adenosylcob(III)inamide + ADP + phosphate + H(+)
- CobU, Adenosyl cobinamide kinase/adenosyl cobinamide phosphate guanylyltransferase (COG2087; EC 2.7.7.62;EC 2.7.1.156): CLDAP_RS06815 (WP_014432626.1, 181 aa)
  adenosylcob(III)inamide phosphate + GTP + H(+) = adenosylcob(III)inamide-GDP + diphosphate; (1) adenosylcob(III)inamide + GTP = adenosylcob(III)inamide phosphate + GDP + H(+). (2) adenosylcob(III)inamide + ATP = adenosylcob(III)inamide phosphate + ADP + H(+)
- CobS, Cobalamin synthase CobS (adenosylcobinamide-GDP ribazoletransferase) (COG0368; EC 2.7.8.26): CLDAP_RS17955 (WP_014434861.1, 241 aa)
  (1) alpha-ribazole + adenosylcob(III)inamide-GDP = adenosylcob(III)alamin + GMP + H(+). (2) alpha-ribazole 5'-phosphate + adenosylcob(III)inamide-GDP = adenosylcob(III)alamin 5'-phosphate + GMP + H(+)
- SirB, Sirohydrochlorin ferrochelatase (COG2138; EC 4.99.1.3): CLDAP_RS12070 (WP_014433665.1, 486 aa)
  (1) Co-sirohydrochlorin + 2 H(+) = sirohydrochlorin + Co(2+). (2) Co-precorrin-2 + 3 H(+) = precorrin-2 + Co(2+)
- CbiG, Cobalt-precorrin 5A hydrolase (COG2073; EC 3.7.1.12): CLDAP_RS23300 (WP_014433660.1, 662 aa)
  Co-precorrin-5A + H2O = Co-precorrin-5B + acetaldehyde + H(+)
- CbiD, Cobalt-precorrin-5B methyltransferase (COG1903; EC 2.1.1.195): CLDAP_RS12060 (WP_014433663.1, 415 aa)
  Co-precorrin-5B + S-adenosyl-L-methionine = Co-precorrin-6A + S-adenosyl-L-homocysteine
- CobT, NaMN:DMB phosphoribosyltransferase (COG2038; EC 2.4.2.21): CLDAP_RS08880 (WP_014433024.1, 364 aa)
  5,6-dimethylbenzimidazole + nicotinate beta-D-ribonucleotide = alpha-ribazole 5'-phosphate + nicotinate + H(+)
Not found in this genome: CobK (COG2099), CobT2 (COG4547), CobY (COG2266), CbiK (COG4822), CbiZ (COG1865)
